Folate biosynthesis in Mesoplasma florum W37

Genome GCF_000479355.1 (Mycoplasmota); 3 of 9 orthologous groups present.

- NIF3, GTP cyclohydrolase II (COG0327; EC 3.5.4.16): MFLW37_RS01455 (WP_023025640.1, 258 aa)
  GTP + H2O = 7,8-dihydroneopterin 3'-triphosphate + formate + H(+)
- FolC, Folylpolyglutamate synthase/Dihydrofolate synthase (COG0285; EC 6.3.2.12;EC 6.3.2.17): MFLW37_RS00315 (WP_023025371.1, 368 aa)
  7,8-dihydropteroate + L-glutamate + ATP = 7,8-dihydrofolate + ADP + phosphate + H(+); (6S)-5,6,7,8-tetrahydrofolyl-(gamma-L-Glu)(n) + L-glutamate + ATP = (6S)-5,6,7,8-tetrahydrofolyl-(gamma-L-Glu)(n+1) + ADP + phosphate + H(+)
- FolA, Dihydrofolate reductase (COG0262; EC 1.5.1.3): MFLW37_RS02110 (WP_023025807.1, 161 aa)
  (6S)-5,6,7,8-tetrahydrofolate + NADP(+) = 7,8-dihydrofolate + NADPH + H(+)
Not found in this genome: FolE (COG0302), FolE2 (COG1469), PhoA (COG1785), FolB (COG1539), FolK (COG0801), FolP (COG0294)
